Arginine and proline metabolism in Streptomyces indicus CGMCC 4 5727
Subsystem of EMBL GEMs Streptomyces indicus CGMCC 4 5727, a genome-scale metabolic model of Streptomyces indicus CGMCC 4 5727. It holds 42 reactions and 47 genes.
The model file names no subsystems; reactions are grouped by the subsystem or pathway that their identifiers have in BiGG, VMH, KEGG or MetaCyc, so a group may be only a fragment of its pathway.

reaction | equation | compartment | EC | gene rule | PMID
Acetylornithine deacetylase | N2-Acetyl-L-ornithine + H2O -> Acetate + Ornithine | cytosol | 3.5.1.16 | WP_093606718.1 or WP_093607297.1 | -
Ornithine carbamoyltransferase | Carbamoyl phosphate + Ornithine <-> L-Citrulline + H+ + Phosphate | cytosol | 2.1.3.3 | WP_093611142.1 | -
Argininosuccinate synthase | L-Aspartate + ATP + L-Citrulline -> AMP + N(omega)-(L-Arginino)succinate + H+ + Diphosphate | cytosol | 6.3.4.5 | WP_093608575.1 | -
Argininosuccinate lyase | N(omega)-(L-Arginino)succinate <-> L-Arginine + Fumarate | cytosol | 4.3.2.1 | WP_093608574.1 or WP_093608575.1 | -
Arginine decarboxylase | L-Arginine + H+ -> Agmatine + CO2 | cytosol | 4.1.1.19 | WP_093612515.1 or WP_093615635.1 | -
Agmatinase | Agmatine + H2O -> Putrescine + Urea | cytosol | 3.5.3.11 | WP_093606939.1 or WP_093615351.1 | -
Putrescine Transaminase | 2-Oxoglutarate + Putrescine -> 4-Aminobutanal + L-Glutamate | cytosol | 2.6.1.82 | WP_093607077.1 | -
Aminobutyraldehyde dehydrogenase | 4-Aminobutanal + H2O + NAD+ -> 4-Aminobutanoate + 2 H+ + NADH | cytosol | 1.2.1.3 | WP_093607884.1 or WP_093607896.1 or WP_093611855.1 or WP_093612015.1 or WP_093616155.1 | -
4-aminobutyrate transaminase | 4-Aminobutanoate + 2-Oxoglutarate -> L-Glutamate + Succinic semialdehyde | cytosol | 2.6.1.19 | WP_093606907.1 or WP_093607877.1 or WP_093612370.1 | -
N-acetylglutamate synthase | Acetyl-CoA + L-Glutamate -> N-Acetyl-L-glutamate + CoA + H+ | cytosol | 2.3.1.1 | WP_093608579.1 or WP_093611923.1 | -
Acetylglutamate kinase | N-Acetyl-L-glutamate + ATP -> N-Acetyl-L-glutamyl 5-phosphate + ADP | cytosol | 2.7.2.8 | WP_093608578.1 | -
N-acetyl-g-glutamyl-phosphate reductase | N-Acetyl-L-glutamate 5-semialdehyde + NADP+ + Phosphate <-> N-Acetyl-L-glutamyl 5-phosphate + H+ + NADPH | cytosol | 1.2.1.38 | WP_093608580.1 | -
Acetylornithine transaminase | N2-Acetyl-L-ornithine + 2-Oxoglutarate <-> N-Acetyl-L-glutamate 5-semialdehyde + L-Glutamate | cytosol | 2.6.1.11 | WP_093607077.1 or WP_093608577.1 | -
N-acetylornithine deacetylase | N-Acetyl-L-glutamate 5-semialdehyde + H2O -> Acetate + L-Glutamate 5-semialdehyde | cytosol | - | WP_093606718.1 or WP_093607297.1 | -
L-glutamate 5-semialdehyde dehydratase (spontaneous) | L-Glutamate 5-semialdehyde -> 1-Pyrroline-5-carboxylate + H+ + H2O | cytosol | - | none (spontaneous) | -
1-pyrroline-5-carboxylate dehydrogenase | 1-Pyrroline-5-carboxylate + 2 H2O + NAD+ -> L-Glutamate + H+ + NADH | cytosol | 1.5.1.12 | WP_093608001.1 or WP_093612665.1 | -
Glutamate 5-kinase | ATP + L-Glutamate -> ADP + L-Glutamate 5-phosphate | cytosol | 2.7.2.11 | WP_093613097.1 | -
Glutamate-5-semialdehyde dehydrogenase | L-Glutamate 5-phosphate + H+ + NADPH -> L-Glutamate 5-semialdehyde + NADP+ + Phosphate | cytosol | 1.2.1.41 | WP_093613095.1 | -
Glutamate 5 semialdehyde dehydrogenase | L-Glutamate 5-phosphate + H+ + NADH -> L-Glutamate 5-semialdehyde + NAD+ + Phosphate | cytosol | 1.2.1.41 | WP_093613095.1 | -
2-keto-4-methylthiobutyrate transamination | L-Glutamate + 2-keto-4-methylthiobutyrate -> 2-Oxoglutarate + L-Methionine | cytosol | 2.6.1.5, 2.6.1.57 | WP_093606694.1 | -
Ornithine transaminase | 2-Oxoglutarate + Ornithine -> L-Glutamate + L-Glutamate 5-semialdehyde | cytosol | 2.6.1.13 | WP_093607077.1 or WP_093613972.1 | -
Pyrroline-5-carboxylate reductase | 1-Pyrroline-5-carboxylate + 2 H+ + NADPH -> NADP+ + L-Proline | cytosol | 1.5.1.2 | WP_093607876.1 or WP_093618325.1 | -
Proline dehydrogenase | FAD + L-Proline -> 1-Pyrroline-5-carboxylate + FADH2 + H+ | cytosol | 1.5.99.8 | WP_093608002.1 | -
Pyrroline-5-carboxylate reductase(nadh) | 1-Pyrroline-5-carboxylate + 2 H+ + NADH -> NAD+ + L-Proline | cytosol | 1.5.99.8 | WP_093607876.1 or WP_093618325.1 | -
Gamma-hydroxybutyrate dehydrogenase (NADH) | H+ + NADH + Succinic semialdehyde <-> Gamma-hydroxybutyrate + NAD+ | cytosol | 1.1.1.61 | WP_093617360.1 | -
Succinate-semialdehyde dehydrogenase (NAD) | H2O + NAD+ + Succinic semialdehyde -> 2 H+ + NADH + Succinate | cytosol | 1.2.1.24 | WP_093607541.1 | -
Succinate-semialdehyde dehydrogenase (NADP) | H2O + NADP+ + Succinic semialdehyde -> 2 H+ + NADPH + Succinate | cytosol | 1.2.1.79 | WP_093607873.1 or WP_093608832.1 or WP_093613843.1 | -
Spermidine synthase | S-Adenosylmethioninamine + Putrescine -> 5-Methylthioadenosine + H+ + Spermidine | cytosol | 2.5.1.16 | WP_093612426.1 | -
5  methylthioadenosine phosphorylase | 5-Methylthioadenosine + Phosphate -> Adenine + 5-Methylthio-5-deoxy-D-ribose 1-phosphate | cytosol | 2.4.2.28 | WP_093616097.1 | -
5-methylthioribose-1-phosphate isomerase | 5-Methylthio-5-deoxy-D-ribose 1-phosphate <-> 5-Methylthio-5-deoxy-D-ribulose 1-phosphate | cytosol | 5.3.1.23 | WP_093613659.1 | -
5-Methylthio-5-deoxy-D-ribulose 1-phosphate dehydratase | 5-Methylthio-5-deoxy-D-ribulose 1-phosphate -> H2O + 2,3-diketo-5-methylthio-1-phosphopentane | cytosol | 4.2.1.109 | - | -
2,3-diketo-5-methylthio-1-phosphopentane degradation reaction | H2O + O2 + 2,3-diketo-5-methylthio-1-phosphopentane -> Formate + 2 H+ + Phosphate + 2-keto-4-methylthiobutyrate | cytosol | - | - | -
2,3-diketo-5-methylthio-1-phosphopentane degradation reaction | 3 H2O + 2 NAD+ + 2,3-diketo-5-methylthio-1-phosphopentane -> Formate + 4 H+ + 2 NADH + Phosphate + 2-keto-4-methylthiobutyrate | cytosol | - | - | -
L Arginine pyruvate transaminase | L-Arginine + Pyruvate <-> L-Alanine + 2-Oxoarginine | cytosol | 2.6.1.84 | WP_093617962.1 | -
Oxoarginine decarboxylase | H+ + 2-Oxoarginine -> CO2 + 4-Guanidinobutanal | cytosol | 4.1.1.75 | WP_093606649.1 | -
4 Guanidinobutanoate | H2O + NAD+ + 4-Guanidinobutanal -> 2 H+ + NADH + 4 Guanidinobutanoate | cytosol | 1.2.1.54 | - | -
4-Guanidinobutanoate amidinohydrolase | H2O + 4 Guanidinobutanoate -> 4-Aminobutanoate + Urea | cytosol | 3.5.3.7 | WP_093615351.1 | -
Ornithine cyclodeaminase | Ornithine -> Ammonium + L-Proline | cytosol | 4.3.1.12 | WP_093607143.1 | -
Ornithine Decarboxylase | H+ + Ornithine -> CO2 + Putrescine | cytosol | 4.1.1.17 | WP_093612515.1 | -
Adenosylmethionine decarboxylase | S-Adenosyl-L-methionine + H+ -> S-Adenosylmethioninamine + CO2 | cytosol | 4.1.1.50 | - | -
Aminopeptidase (pro-gly) | H2O + L-Prolinylglycine -> Glycine + L-Proline | cytosol | - | WP_093609447.1 or WP_093610271.1 | -
Carbamoyl-phosphate synthase (glutamine-hydrolysing) | 2 ATP + L-Glutamine + H2O + Bicarbonate -> 2 ADP + Carbamoyl phosphate + L-Glutamate + 2 H+ + Phosphate | cytosol | 6.3.5.5 | WP_093608479.1 or WP_093608480.1 | -